# Protein modification > phosphorylation > TKL protein kinase superfamily > URK kinase families

Organism: Triticum dicoccoides
Source: MapMan bin assignment (PLAZA 5.0)

Protein modification > phosphorylation > TKL protein kinase superfamily > URK kinase families > protein kinase (URK-1) (6):
- TRIDC2BG046640
- TRIDC2AG043920
- TRIDC2AG033550
- TRIDC2BG089010
- TRIDC2BG038470
- TRIDC2AG080780

Protein modification > phosphorylation > TKL protein kinase superfamily > URK kinase families > protein kinase (URK-2) (2):
LOC119355420, LOC119364545

Protein modification > phosphorylation > TKL protein kinase superfamily > URK kinase families > protein kinase (URK-3) (2):
- TRIDC2AG002350
- TRIDC2BG002550

Identifier: 18.4.1.29
Parent bin: Protein modification > phosphorylation > TKL protein kinase superfamily
Child terms with annotated genes: Protein modification > phosphorylation > TKL protein kinase superfamily > URK kinase families > protein kinase (URK-1) (6); Protein modification > phosphorylation > TKL protein kinase superfamily > URK kinase families > protein kinase (URK-2) (2); Protein modification > phosphorylation > TKL protein kinase superfamily > URK kinase families > protein kinase (URK-3) (2)
